One subsystem of EMBL GEMs Actinotignum urinale DSM 15805, a genome-scale metabolic model of Actinotignum urinale DSM 15805: 6 reactions and 9 genes.
The model file names no subsystems; reactions are grouped by the subsystem or pathway that their identifiers have in BiGG, VMH, KEGG or MetaCyc, so a group may be only a fragment of its pathway.

- 2 H+ [cytosol] + 0.5 O2 [cytosol] + Ubiquinol-8 [cytosol] => H2O [cytosol] + Ubiquinone-8 [cytosol] + 2 H+ [extracellular space]. Cytochrome oxidase bd (ubiquinol-8: 2 protons), encoded by WP_022866812.1 and WP_022866813.1 and WP_022866814.1 and WP_084676522.1.
- H+ + NADH + Ubiquinone-8 => NAD+ + Ubiquinol-8 in the cytosol. NADH dehydrogenase (ubiquinone-8 ), encoded by WP_022866240.1.
- NAD+ + NADPH => NADH + NADP+ in the cytosol. NAD transhydrogenase (EC 1.6.1.3), encoded by WP_022866252.1 and WP_022866253.1.
- NADH [cytosol] + NADP+ [cytosol] + 2 H+ [extracellular space] => 2 H+ [cytosol] + NAD+ [cytosol] + NADPH [cytosol]. NAD(P) transhydrogenase (EC 1.6.1.1), encoded by WP_022866252.1 and WP_022866253.1.
- NADH [cytosol] + NADP+ [cytosol] + 2 H+ [periplasm] => 2 H+ [cytosol] + NAD+ [cytosol] + NADPH [cytosol]. NAD(P) transhydrogenase (periplasm) (EC 1.6.1.1), encoded by WP_022866252.1 and WP_022866253.1.
- H+ + NADPH + Oxidized thioredoxin => NADP+ + Reduced thioredoxin in the cytosol. Thioredoxin reductase (NADPH) (EC 1.8.1.9), encoded by WP_022866822.1 or WP_022866905.1 or (WP_022866822.1 and WP_022866905.1).

Genes: WP_022866812.1, WP_022866813.1, WP_022866814.1, WP_084676522.1, WP_022866240.1, WP_022866252.1, WP_022866253.1, WP_022866822.1, WP_022866905.1

Subsystem: Oxidative Phosphorylation